Multi-process regulation > circadian clock system
Beta vulgaris subsp. vulgaris, MapMan bin assignment (MapMan store resource 534)

Identifier: 27.1
Parent bin: Multi-process regulation
Child terms with annotated genes: Multi-process regulation > circadian clock system > core oscillator protein (LHY/CCA1) (1); Multi-process regulation > circadian clock system > night-time repressor (COR27) (1); Multi-process regulation > circadian clock system > transcriptional coregulator (CSU4) of CCA1 activity (1); Multi-process regulation > circadian clock system > evening oscillator protein (TOC1) (1); Multi-process regulation > circadian clock system > time-of-day-dependent expressed repressor (PRR) (4); Multi-process regulation > circadian clock system > morning element regulation (4); Multi-process regulation > circadian clock system > evening element regulation (12); Multi-process regulation > circadian clock system > regulatory protein (TIC) (1); Multi-process regulation > circadian clock system > regulatory protein (FIO1) (1); Multi-process regulation > circadian clock system > regulatory protein (XCT) of light-dependent circadian clock (1)

Multi-process regulation > circadian clock system > core oscillator protein (LHY/CCA1) (1):
- bv1_001980_txmr

Multi-process regulation > circadian clock system > night-time repressor (COR27) (1):
- bv1_015930_ddaa

Multi-process regulation > circadian clock system > transcriptional coregulator (CSU4) of CCA1 activity (1):
- bv5_110400_curo

Multi-process regulation > circadian clock system > evening oscillator protein (TOC1) (1):
bv5_114270_ptfe

Multi-process regulation > circadian clock system > time-of-day-dependent expressed repressor (PRR) (4):
bv1_002120_hdgf bv2_045920_gycn bv3_051050_qrsy bv_005310_dhrx

Multi-process regulation > circadian clock system > morning element regulation (4):
- bv5_124720_syoe
- bv6_131110_ptmy
- bv6_146360_djfe
- bv9_202700_huxy

Multi-process regulation > circadian clock system > evening element regulation (12):
bv1_004090_exom bv2_023780_zeoj bv2_023800_iojf bv2_025210_soor bv2_033050_cscn bv2_041330_wzky bv3_053280_czdf bv7_173470_fxer bv7_179580_pnyz bv9_211770_njzp bv9_214860_sown bv_013600_xaet

Multi-process regulation > circadian clock system > regulatory protein (TIC) (1):
- bv_009910_jcmg

Multi-process regulation > circadian clock system > regulatory protein (FIO1) (1):
bv9_214380_ywey

Multi-process regulation > circadian clock system > regulatory protein (XCT) of light-dependent circadian clock (1):
- bv9_214600_itiq
